RNA processing > organelle machinery > ribonuclease activities > endoribonuclease (RNase E)
Lonicera japonica, MapMan bin assignment (PLAZA 5.0)

Identifier: 16.11.1.3
Parent bin: RNA processing > organelle machinery > ribonuclease activities

Genes assigned to this bin (1):
- Lj4C228G6
